# alpha-Linolenic acid metabolism - Stenotrophomonas acidaminiphila
KEGG pathway sacz00592
Organism: Stenotrophomonas acidaminiphila (Prokaryotes > Bacteria > other Gammaproteobacteria > Stenotrophomonas)
Derived from the reference map by orthology, which does not show that the pathway is active here.
Class: Metabolism > Lipid metabolism

## Reactions
- 3-Oxo-OPC8-CoA => OPC6-CoA. OPC6-CoA + Acetyl-CoA <=> CoA + 3-Oxo-OPC8-CoA (R07891, EC 2.3.1.16). Catalysed by acetyl-CoA acyltransferase: AOT14_21760.
- 3-Oxo-OPC6-CoA => OPC4-CoA. OPC4-CoA + Acetyl-CoA <=> CoA + 3-Oxo-OPC6-CoA (R07895, EC 2.3.1.16). Catalysed by acetyl-CoA acyltransferase: AOT14_21760.
- 3-Oxo-OPC4-CoA => (+)-7-Isojasmonic acid CoA. (+)-7-Isojasmonic acid CoA + Acetyl-CoA <=> CoA + 3-Oxo-OPC4-CoA (R07899, EC 2.3.1.16). Catalysed by acetyl-CoA acyltransferase: AOT14_21760.
- Phosphatidylcholine => (9Z,12Z,15Z)-Octadecatrienoic acid. Phosphatidylcholine + H2O <=> 1-Acyl-sn-glycero-3-phosphocholine + (9Z,12Z,15Z)-Octadecatrienoic acid (R07859, EC 3.1.1.4). Catalysed by phospholipase A1/A2: AOT14_17350.
- Phosphatidylcholine => (9Z,12Z,15Z)-Octadecatrienoic acid. Phosphatidylcholine + H2O <=> 2-Acyl-sn-glycero-3-phosphocholine + (9Z,12Z,15Z)-Octadecatrienoic acid (R07860, EC 3.1.1.32). Catalysed by phospholipase A1/A2: AOT14_17350.
